L-histidine biosynthesis in Pseudidiomarina marina

Class: Amino-acid biosynthesis. Proteins placed by automatic annotation (unreviewed entries).

Sub-pathway: L-histidine from 5-phospho-alpha-D-ribose 1-diphosphate
Step 1 of 9: ATP phosphoribosyltransferase (EC 2.4.2.17). Genes: hisG (CWI76_04055, A0A432YKD3)
  1-(5-phospho-beta-D-ribosyl)-ATP + diphosphate = 5-phospho-alpha-D-ribose 1-diphosphate + ATP [RHEA:18473]
Step 3 of 9: phosphoribosyl-AMP cyclohydrolase (EC 3.5.4.19); phosphoribosyl-ATP diphosphatase (EC 3.6.1.31). Genes: hisI (CWI76_04090, A0A432YKJ2)
  1-(5-phospho-beta-D-ribosyl)-5'-AMP + H2O = 1-(5-phospho-beta-D-ribosyl)-5-[(5-phospho-beta-D-ribosylamino)methylideneamino]imidazole-4-carboxamide [RHEA:20049]
  1-(5-phospho-beta-D-ribosyl)-ATP + H2O = 1-(5-phospho-beta-D-ribosyl)-5'-AMP + diphosphate + H(+) [RHEA:22828]
Step 4 of 9: 1-(5-phosphoribosyl)-5-[(5-phosphoribosylamino)methylideneamino]imidazole-4-carboxamide isomerase (EC 5.3.1.16). Genes: hisA (CWI76_04080, A0A432YKE9)
  1-(5-phospho-beta-D-ribosyl)-5-[(5-phospho-beta-D-ribosylamino)methylideneamino]imidazole-4-carboxamide = 5-[(5-phospho-1-deoxy-D-ribulos-1-ylimino)methylamino]-1-(5-phospho-beta-D-ribosyl)imidazole-4-carboxamide [RHEA:15469]
Step 5 of 9: imidazole glycerol-phosphate synthase (EC 4.3.2.10). Genes: CWI76_04085 (A0A432YKS8)
  5-[(5-phospho-1-deoxy-D-ribulos-1-ylimino)methylamino]-1-(5-phospho-beta-D-ribosyl)imidazole-4-carboxamide + L-glutamine = D-erythro-1-(imidazol-4-yl)glycerol 3-phosphate + 5-amino-1-(5-phospho-beta-D-ribosyl)imidazole-4-carboxamide + L-glutamate + H(+) [RHEA:24793]
Step 5 of 9: imidazole glycerol-phosphate synthase (EC 4.3.2.10); glutaminase (EC 3.5.1.2). Genes: hisH (CWI76_04075, A0A432YKF0)
  5-[(5-phospho-1-deoxy-D-ribulos-1-ylimino)methylamino]-1-(5-phospho-beta-D-ribosyl)imidazole-4-carboxamide + L-glutamine = D-erythro-1-(imidazol-4-yl)glycerol 3-phosphate + 5-amino-1-(5-phospho-beta-D-ribosyl)imidazole-4-carboxamide + L-glutamate + H(+) [RHEA:24793]
  L-glutamine + H2O = L-glutamate + NH4(+) [RHEA:15889]
Step 6 of 9: imidazoleglycerol-phosphate dehydratase (EC 4.2.1.19); histidinol-phosphatase (EC 3.1.3.15). Genes: hisB (CWI76_04070, A0A432YKF6)
  D-erythro-1-(imidazol-4-yl)glycerol 3-phosphate = 3-(imidazol-4-yl)-2-oxopropyl phosphate + H2O [RHEA:11040]
  L-histidinol phosphate + H2O = L-histidinol + phosphate [RHEA:14465]
Step 7 of 9: histidinol-phosphate transaminase (EC 2.6.1.9). Genes: hisC (CWI76_02215, A0A432YJT5), hisC (CWI76_04065, A0A432YKD4)
  L-histidinol phosphate + 2-oxoglutarate = 3-(imidazol-4-yl)-2-oxopropyl phosphate + L-glutamate [RHEA:23744]
Step 9 of 9: histidinol dehydrogenase (EC 1.1.1.23). Genes: hisD (CWI76_04060, A0A432YKH0)
  L-histidinol + 2 NAD(+) + H2O = L-histidine + 2 NADH + 3 H(+) [RHEA:20641]
